Acetoin degradation in Tropicibacter naphthalenivorans

Class: Ketone degradation. Proteins placed by automatic annotation (unreviewed entries).

Other members. Genes: acuC (TRN7648_01377, A0A0P1G6A5)
